Fatty acids biosynthesis in Pusillimonas T7-7

Genome GCF_000209655.1 (Betaproteobacteria); 15 of 15 orthologous groups present.

- AccA, Acetyl-CoA carboxylase alpha subunit (COG0825; EC 6.4.1.2): PT7_RS01045 (WP_013741302.1, 320 aa)
  hydrogencarbonate + acetyl-CoA + ATP = malonyl-CoA + ADP + phosphate + H(+)
- AccB, Biotin carboxyl carrier protein (COG0511): PT7_RS17105 (WP_013744569.1, 145 aa)
- AccC, Biotin carboxylase (COG0439; EC 6.3.4.14): PT7_RS17110 (WP_013744570.1, 448 aa)
  N(6)-biotinyl-L-lysyl-[protein] + hydrogencarbonate + ATP = N(6)-carboxybiotinyl-L-lysyl-[protein] + ADP + phosphate + H(+)
- AccD, Acetyl-CoA carboxylase beta subunit (COG0777; EC 6.4.1.2): PT7_RS08315 (WP_013742786.1, 291 aa)
  hydrogencarbonate + acetyl-CoA + ATP = malonyl-CoA + ADP + phosphate + H(+)
- FabD, Malonyl CoA-acyl carrier protein transacylase (COG0331; EC 2.3.1.39): PT7_RS08250 (WP_013742770.1, 311 aa)
  holo-[ACP] + malonyl-CoA = malonyl-[ACP] + CoA
- FabH, 3-oxoacyl-[acyl-carrier-protein] synthase III (COG0332; EC 2.3.1.41;EC 2.3.1.180): PT7_RS08255 (WP_013742771.1, 324 aa)
  a fatty acyl-[ACP] + malonyl-[ACP] + H(+) = a 3-oxoacyl-[ACP] + holo-[ACP] + CO2; malonyl-[ACP] + acetyl-CoA + H(+) = 3-oxobutanoyl-[ACP] + CO2 + CoA
- FabG, 3-oxoacyl-[acyl-carrier-protein] reductase (COG1028; EC 1.1.1.100): PT7_RS01840 (WP_013741473.1, 252 aa), PT7_RS02125 (WP_013741530.1, 245 aa), PT7_RS02330 (WP_013741570.1, 238 aa), PT7_RS02425 (WP_013741589.1, 268 aa), PT7_RS03125 (WP_013741720.1, 260 aa), PT7_RS03165 (WP_013741728.1, 233 aa), PT7_RS03355 (WP_013741767.1, 252 aa), PT7_RS04315 (WP_013741965.1, 246 aa), PT7_RS04530 (WP_013742007.1, 331 aa), PT7_RS04565 (WP_013742014.1, 261 aa), PT7_RS07755 (WP_013742667.1, 250 aa), PT7_RS08245 (WP_013742769.1, 247 aa), PT7_RS09275 (WP_013742981.1, 255 aa), PT7_RS09290 (WP_013742984.1, 260 aa), PT7_RS09315 (WP_013742988.1, 262 aa), PT7_RS09615 (WP_013743047.1, 252 aa), PT7_RS11175 (WP_013743359.1, 255 aa), PT7_RS11610 (WP_013743447.1, 249 aa), PT7_RS12855 (WP_013743704.1, 280 aa), PT7_RS13035 (WP_013743742.1, 265 aa), PT7_RS13060 (WP_013743747.1, 256 aa), PT7_RS13100 (WP_013743755.1, 251 aa), PT7_RS13160 (WP_013743768.1, 250 aa), PT7_RS13575 (WP_013743855.1, 260 aa), PT7_RS13605 (WP_013743861.1, 275 aa), PT7_RS13635 (WP_013743867.1, 244 aa), PT7_RS13685 (WP_013743878.1, 253 aa), PT7_RS14330 (WP_013743998.1, 264 aa), PT7_RS15630 (WP_013744265.1, 261 aa), PT7_RS15950 (WP_013744330.1, 251 aa), PT7_RS16740 (WP_013744493.1, 240 aa), PT7_RS17000 (WP_013744548.1, 262 aa), PT7_RS19630 (WP_202796178.1, 41 aa)
  a (3R)-hydroxyacyl-[ACP] + NADP(+) = a 3-oxoacyl-[ACP] + NADPH + H(+)
- FabA, 3-hydroxymyristoyl/3-hydroxydecanoyl-[acyl carrier protein] dehydratase (COG0764; EC 4.2.1.59): PT7_RS05055 (WP_013742113.1, 150 aa)
  a (3R)-hydroxyacyl-[ACP] = a (2E)-enoyl-[ACP] + H2O
- FabI, Enoyl-[acyl-carrier-protein] reductase (COG0623; EC 1.3.1.9): PT7_RS17395 (WP_013744627.1, 260 aa)
  a 2,3-saturated acyl-[ACP] + NAD(+) = a (2E)-enoyl-[ACP] + NADH + H(+)
- FabB, 3-oxoacyl-[acyl-carrier-protein] synthase (COG0304; EC 2.3.1.41): PT7_RS08235 (WP_013742767.1, 409 aa)
  a fatty acyl-[ACP] + malonyl-[ACP] + H(+) = a 3-oxoacyl-[ACP] + holo-[ACP] + CO2
- PaaJ, Acetyl-CoA acetyltransferase (COG0183; EC 2.3.1.9): PT7_RS00370 (WP_013741166.1, 381 aa), PT7_RS02400 (WP_013741584.1, 392 aa), PT7_RS03400 (WP_013741777.1, 401 aa), PT7_RS04865 (WP_013742074.1, 393 aa), PT7_RS13050 (WP_041682748.1, 383 aa), PT7_RS14060 (WP_013743948.1, 432 aa), PT7_RS14765 (WP_013744091.1, 393 aa), PT7_RS15370 (WP_013744213.1, 398 aa), PT7_RS15735 (WP_013744286.1, 383 aa), PT7_RS16780 (WP_013744501.1, 383 aa)
  2 acetyl-CoA = acetoacetyl-CoA + CoA
- FadB, 3-hydroxyacyl-CoA dehydrogenase (COG1250; EC 1.1.1.35): PT7_RS01835 (WP_013741472.1, 309 aa), PT7_RS02005 (WP_013741506.1, 319 aa), PT7_RS07740 (WP_013742664.1, 313 aa), PT7_RS11835 (WP_013743492.1, 511 aa), PT7_RS14065 (WP_013743949.1, 654 aa), PT7_RS15365 (WP_013744212.1, 805 aa), PT7_RS15740 (WP_013744287.1, 696 aa)
  a (3S)-3-hydroxyacyl-CoA + NAD(+) = a 3-oxoacyl-CoA + NADH + H(+)
- CaiD, Enoyl-CoA hydratase/carnithine racemase (COG1024; EC 4.2.1.17;EC 4.2.1.149): PT7_RS00250 (WP_013741141.1, 255 aa), PT7_RS00605 (WP_013741214.1, 268 aa), PT7_RS00785 (WP_013741248.1, 268 aa), PT7_RS05145 (WP_013742130.1, 381 aa), PT7_RS05420 (WP_013742186.1, 261 aa), PT7_RS06845 (WP_041682604.1, 262 aa), PT7_RS07100 (WP_013742534.1, 261 aa), PT7_RS07650 (WP_013742646.1, 259 aa), PT7_RS11115 (WP_013743345.1, 267 aa), PT7_RS11760 (WP_083812438.1, 247 aa), PT7_RS11795 (WP_013743485.1, 248 aa), PT7_RS11920 (WP_013743510.1, 258 aa), PT7_RS12895 (WP_013743712.1, 262 aa), PT7_RS13025 (WP_013743740.1, 253 aa), PT7_RS14065 (WP_013743949.1, 654 aa), PT7_RS15365 (WP_013744212.1, 805 aa), PT7_RS15740 (WP_013744287.1, 696 aa), PT7_RS15825 (WP_013744304.1, 262 aa), PT7_RS15900 (WP_013744320.1, 261 aa), PT7_RS16875 (WP_013744521.1, 264 aa), PT7_RS17005 (WP_148256071.1, 276 aa)
  (1) a 4-saturated-(3S)-3-hydroxyacyl-CoA = a (3E)-enoyl-CoA + H2O. (2) a (3S)-3-hydroxyacyl-CoA = a (2E)-enoyl-CoA + H2O; (R)-carnitinyl-CoA = crotonobetainyl-CoA + H2O
- CaiA, Acyl-CoA dehydrogenase (COG1960; EC 1.3.99.-): PT7_RS00215 (WP_013741134.1, 745 aa), PT7_RS01895 (WP_013741484.1, 546 aa), PT7_RS03250 (WP_013741746.1, 388 aa), PT7_RS05140 (WP_013742129.1, 384 aa), PT7_RS05845 (WP_013742275.1, 386 aa), PT7_RS07170 (WP_013742549.1, 607 aa), PT7_RS09270 (WP_013742980.1, 398 aa), PT7_RS09940 (WP_013743113.1, 397 aa), PT7_RS11130 (WP_041682705.1, 390 aa), PT7_RS12310 (WP_013743594.1, 384 aa), PT7_RS12880 (WP_013743709.1, 390 aa), PT7_RS13080 (WP_013743751.1, 388 aa), PT7_RS13215 (WP_013743781.1, 396 aa), PT7_RS14775 (WP_013744093.1, 392 aa), PT7_RS16775 (WP_013744500.1, 380 aa), PT7_RS16880 (WP_041683444.1, 383 aa), PT7_RS16885 (WP_013744524.1, 340 aa), PT7_RS17010 (WP_013744550.1, 395 aa), PT7_RS18540 (WP_013743349.1, 338 aa)
- AcpP, Acyl carrier protein (COG0236): PT7_RS16435 (WP_013744431.1, 715 aa)
